DNA replication in Aliivibrio wodanis

Class: Genetic information processing. Proteins placed by automatic annotation (unreviewed entries).

Member: ribonucleoside-diphosphate reductase (EC 1.17.4.1). Genes: nrdA (AWOD_I_1517, A0A090ILE8)
  a 2'-deoxyribonucleoside 5'-diphosphate + [thioredoxin]-disulfide + H2O = a ribonucleoside 5'-diphosphate + [thioredoxin]-dithiol [RHEA:23252]
Other members. Genes: nrdB (AWOD_I_1518, A0A090IME9)
